DNA replication - Streptomyces decoyicus
KEGG pathway sdw03030
Organism: Streptomyces decoyicus (Prokaryotes > Bacteria > Actinomycetota > Streptomyces)
The steps and any description are KEGG's general ones. This genome's genes are matched to them by orthology.
Class: Genetic Information Processing > Replication and repair

Genes:
  K7C20_28720: 3'-5' exonuclease [K02342; EC 2.7.7.7]
  K7C20_08695: DEDDh family exonuclease [K02342; EC 2.7.7.7]
  K7C20_06435: 3'-5' exonuclease [K02342; EC 2.7.7.7]
  dnaE (K7C20_09775): DNA polymerase III subunit alpha [K02337; EC 2.7.7.7]
  K7C20_20330: DNA polymerase III subunit gamma and tau [K02343; EC 2.7.7.7]
  K7C20_20635: DNA polymerase III subunit delta' [K02341; EC 2.7.7.7]
  holA (K7C20_12440): DNA polymerase III subunit delta [K02340; EC 2.7.7.7]
  dnaN (K7C20_19030): DNA polymerase III subunit beta [K02338; EC 2.7.7.7]
  dnaB (K7C20_19200): replicative DNA helicase [K02314; EC 5.6.2.3]
  dnaG (K7C20_11870): DNA primase [K02316; EC 2.7.7.101]
  K7C20_19175: single-stranded DNA-binding protein [K03111]
  K7C20_35010: ribonuclease HI [K03469; EC 3.1.26.4]
  K7C20_11020: bifunctional RNase H/acid phosphatase [K22316; EC 3.1.26.4, 3.1.3.73]
  K7C20_27455: ribonuclease HII [K03470; EC 3.1.26.4]
  polA (K7C20_09385): DNA polymerase I [K02335; EC 2.7.7.7]
  ligA (K7C20_25975): NAD-dependent DNA ligase LigA [K01972; EC 6.5.1.2]
